Organism: Solibaculum mannosilyticum 12CBH8, genome GCF_015140235.1 (Clostridia); 5 of 16 orthologous groups of one pathway present.

- GltA, Citrate synthase (COG0372; EC 2.3.3.16): C12CBH8_RS04170 (WP_099323403.1, 457 aa), C12CBH8_RS07950 (WP_171846235.1, 456 aa)
- AcnA, Aconitase A (COG1048; EC 4.2.1.3): C12CBH8_RS04220 (WP_090267424.1, 643 aa)
- LeuB, Isocitrate dehydrogenase (COG0473; EC 1.1.1.42): C12CBH8_RS04215 (WP_090267427.1, 392 aa), C12CBH8_RS08125 (WP_215532970.1, 357 aa)
- FumC, Fumarase hydratase, class II (COG0114; EC 4.2.1.2): C12CBH8_RS10550 (WP_090264973.1, 458 aa)
- Mdh, Malate dehydrogenase (COG0039; EC 1.1.1.37): C12CBH8_RS10545 (WP_090264974.1, 315 aa), C12CBH8_RS11705 (WP_246441587.1, 315 aa)
Not found in this genome: AcnB (COG1049), Icd (COG0538), IcdM (COG2838), SucA (COG0567), SucD (COG0074), SucC (COG0045), SdhA (COG1053), SdhB/FrdB (COG0479), TtdA (COG1951), FumA (COG1838), AllD (COG2055)

Pathway or system: TCA cycle.
